16bestgem Ectocarpus crouaniorum 2c MALE: diphthamide biosynthesis I (archaea)
Organism: Ectocarpus crouaniorum
3 reactions and 7 genes.

1. RXN-11371
   S-adenosyl-L-methionine + an L-histidine-[translation elongation factor 2] → a 2-[(3S)-3-amino-3-carboxypropyl]-L-histidine-[translation elongation factor 2] + S-methyl-5'-thioadenosine + H+  (cytosol)
   Genes: (E_crouaniorum_2c_M_contig18_3985_1) or (E_crouaniorum_2c_M_contig28_8290_1) or (E_crouaniorum_2c_M_contig53_14738_1) or (E_crouaniorum_2c_M_contig20_5861_1) or (E_crouaniorum_2c_M_contig1_732_1)

2. diphthine synthase (RXN-14326)
   3 S-adenosyl-L-methionine + a 2-[(3S)-3-amino-3-carboxypropyl]-L-histidine-[translation elongation factor 2] → a diphthine-[translation elongation factor 2] + 3 S-adenosyl-L-homocysteine + 3 H+  (cytosol)
   Genes: E_crouaniorum_2c_M_contig19_4898_1

3. diphthamide synthase (DIPHTINE--AMMONIA-LIGASE-RXN)
   a diphthine-[translation elongation factor 2] + ammonium + ATP → H+ + a diphthamide-[translation elongation factor 2] + AMP + diphosphate  (cytosol)
   Genes: E_crouaniorum_2c_M_contig39_11583_1

Genes: E_crouaniorum_2c_M_contig39_11583_1, E_crouaniorum_2c_M_contig18_3985_1, E_crouaniorum_2c_M_contig28_8290_1, E_crouaniorum_2c_M_contig53_14738_1, E_crouaniorum_2c_M_contig20_5861_1, E_crouaniorum_2c_M_contig1_732_1, E_crouaniorum_2c_M_contig19_4898_1